# Sesquiterpenoid and triterpenoid biosynthesis - Glycine soja (wild soybean)
KEGG pathway gsj00909
Organism: Glycine soja (wild soybean) (Eukaryotes > Plants > Eudicots > Pea family)
Genes are placed on KEGG's reference pathway by orthology. The organism may not use every step.
Class: Metabolism > Metabolism of terpenoids and polyketides

[Reactions]
trans,trans-Farnesyl diphosphate => Presqualene diphosphate. 2 trans,trans-Farnesyl diphosphate <=> Diphosphate + Presqualene diphosphate (R00702, EC 2.5.1.21). Catalysed by farnesyl-diphosphate farnesyltransferase: 114376748, 114380149.
Presqualene diphosphate => Squalene. Presqualene diphosphate + NADPH + H+ <=> Diphosphate + Squalene + NADP+ (R02872, EC 2.5.1.21). Catalysed by farnesyl-diphosphate farnesyltransferase: 114376748, 114380149.
Squalene => (S)-2,3-Epoxysqualene. Squalene + Oxygen + [Reduced NADPH---hemoprotein reductase] <=> (S)-2,3-Epoxysqualene + [Oxidized NADPH---hemoprotein reductase] + H2O (R02874, EC 1.14.14.17). Catalysed by squalene monooxygenase: 114374663, 114385447, 114385686, 114393911, 114397505, 114414794, 114419444, 114421346.
(S)-2,3-Epoxysqualene <=> Lupeol (R06466, EC 5.4.99.41). Catalysed by lupeol synthase: 114402293, 114421101.
(S)-2,3-Epoxysqualene <=> beta-Amyrin (R06469, EC 5.4.99.39). Catalysed by beta-amyrin synthase: 114386344, 114406586, 114406588, 114417867, 114424383.
beta-Amyrin => 24-Hydroxy-beta-amyrin. beta-Amyrin + [Reduced NADPH---hemoprotein reductase] + Oxygen <=> 24-Hydroxy-beta-amyrin + [Oxidized NADPH---hemoprotein reductase] + H2O (R09604, EC 1.14.14.134). Catalysed by beta-amyrin 24-hydroxylase: 114423727.
trans,trans-Farnesyl diphosphate => (-)-Germacrene D. trans,trans-Farnesyl diphosphate <=> (-)-Germacrene D + Diphosphate (R07648, EC 4.2.3.75). Catalysed by (-)-germacrene D synthase: 114375760, 114378070, 114378163, 114379503, 114379554, 114379670.
trans,trans-Farnesyl diphosphate => Nerolidol. trans,trans-Farnesyl diphosphate + H2O <=> Nerolidol + Diphosphate (R08374, EC 4.2.3.48). Catalysed by (3S,6E)-nerolidol synthase: 114419462, 114419463.
trans,trans-Farnesyl diphosphate => alpha-Farnesene. trans,trans-Farnesyl diphosphate <=> alpha-Farnesene + Diphosphate (R08696, EC 4.2.3.46). Catalysed by alpha-farnesene synthase: 114374943.
(2E,6E)-Farnesol => 2-trans,6-trans-Farnesal. (2E,6E)-Farnesol + NAD+ <=> 2-trans,6-trans-Farnesal + NADH + H+ (R10412, EC 1.1.1.354). Catalysed by NAD+-dependent farnesol dehydrogenase: 114414709.
